A KEGG organism pathway
Organism: Oryza sativa japonica (Japanese rice) (Eukaryotes > Plants > Monocots > Grass family)
Projected from a reference pathway through KEGG orthologs, so not all of it need apply to this organism.

## Genes
* 4325748: uncharacterized protein [K01190; EC 3.2.1.23]
* OsJ_19375 (4339457): beta-galactosidase 8 precursor [K12309; EC 3.2.1.23]
* 4324914: beta-hexosaminidase 3 isoform X1 [K12373; EC 3.2.1.52]
* 4332084: beta-hexosaminidase 2 [K12373; EC 3.2.1.52]
* 4337620: beta-hexosaminidase 1 [K12373; EC 3.2.1.52]
* 4338802: beta-hexosaminidase 3 [K12373; EC 3.2.1.52]
* 4343697: beta-hexosaminidase 2 [K12373; EC 3.2.1.52]
* 4348080: alpha-mannosidase [K01191; EC 3.2.1.24]
* 4350617: probable alpha-mannosidase At5g13980 [K01191; EC 3.2.1.24]
* 4338487: cytosolic endo-beta-N-acetylglucosaminidase 1 isoform X1 [K01227; EC 3.2.1.96]
* 4347611: putative alpha-L-fucosidase 1 [K01206; EC 3.2.1.51]
* 107275619: alpha-L-fucosidase 2 [K15923; EC 3.2.1.51]
* 9269624: alpha-L-fucosidase 2 [K15923; EC 3.2.1.51]
* 4336581: probable isoaspartyl peptidase/L-asparaginase 3 isoform X1 [K01444; EC 3.5.1.26]
* 4344485: uncharacterized protein [K17108; EC 3.2.1.45]
* 4348876: uncharacterized protein isoform X1 [K17108; EC 3.2.1.45]
* 4350171: uncharacterized protein isoform X1 [K17108; EC 3.2.1.45]
* 9268048: uncharacterized protein [K17108; EC 3.2.1.45]

The pathway described above: Other glycan degradation - Oryza sativa japonica (Japanese rice)
KEGG pathway osa00511
Class: Metabolism > Glycan biosynthesis and metabolism

## Related pathways
* N-Glycan biosynthesis; Glycosphingolipid biosynthesis - ganglio series
